Organism: Populus trichocarpa
Source: PoplarCyc Gramene table (computationally predicted pathway/genome database)

Steps:
1. thiosulfate + hydrogen cyanide => 2 H+ + sulfite + thiocyanate (EC 2.8.1.1; location: periplasm (sensu Gram-negative Bacteria), cytosol)
   enzyme: thiosulfate sulfurtransferase, encoded by GDPS-48072

Genes (1): GDPS-48072

The pathway described above is: thiosulfate disproportionation III (rhodanese)

Identifier: PWY-5350
Pathway class: Thiosulfate Disproportionation
Evidence in the reference record: experimental

Summary (from the reference record of this pathway):
Cyanide may be produced in plants during a number of biochemical processes including cyanogenic glucoside degradation and ethylene biosynthesis I (plants) (rev in ). Cyanide is quite toxic and plants need mechanisms to protect themselves from this compound. β-cyanoalanine synthases appear to play a primary role in cyanide detoxification in plants (shown in the cyanide degradation pathway), however, other mechansims, such as the thiosulfanate disproportionation depicted in this pathway, may also be part of the cyanide detoxification process. Although the majority of cyanide may be actively metabolised by plants, cyanide may also contribute to the regulation of several plant processes such as ethylene biosynthesis, nitrate assimiliation, and seed germination. Arabidopsis plants have been shown to have thiosulfate sulfurtransferase activity that increases during the 5th and 6th week of the plant growth period [PMID 17408957]. Several sulfurtransferase enzymes have been shown to accept thiosulfate as a substrate in vitro, including ST1 (3-mercaptopyruvate sulfurtransferase), ST2 (3-mercaptopyruvate sulfurtransferase), and ST16 (sulfurtransferase), however, based on their low activity with this substrate, these are not good candidates for participating in this pathway in vivo [PMID 12482606, 10951223]. However, STR18 shows a high degree of activity in vitro [PMID 12482606] and its expression levels are only detectable in 5 and 6 week-old plants, closely matching the rise in thiosulfate sulfurtransferase activity observed in mature plants [PMID 17408957].
